Beta-ketoadipate pathway in Blastococcus haudaquaticus

Class: Aromatic compound metabolism. Proteins placed by automatic annotation (unreviewed entries).

Sub-pathway: 5-oxo-4,5-dihydro-2-furylacetate from catechol
Step 3 of 3: muconolactone Delta-isomerase (EC 5.3.3.4). Genes: SAMN06272739_1872 (A0A286GS78)
  (S)-muconolactone = (4,5-dihydro-5-oxofuran-2-yl)-acetate [RHEA:12348]
